Organism: Gossypium hirsutum. Proteins placed by automatic annotation (unreviewed entries).

Member: glycine hydroxymethyltransferase (EC 2.1.2.1). Genes: D2D306, LOC107890500 (A0A1U8HWR2), LOC107901493 (A0A1U8IY71), LOC107901893 (A0A1U8J5R9), LOC107905031 (A0A1U8JFK7), LOC107906992 (A0A1U8JLT3), LOC107908767 (A0A1U8JMM3), LOC107910342 (A0A1U8JY21), LOC107910588 (A0A1U8K075), LOC107924076 (A0A1U8L5F8), LOC107942782 (A0A1U8MYW2), LOC107943813 (A0A1U8N245), LOC107951434 (A0A1U8NSM9), LOC107952394 (A0A1U8NW04), LOC107962865 (A0A1U8PX23)
  (6R)-5,10-methylene-5,6,7,8-tetrahydrofolate + glycine + H2O = (6S)-5,6,7,8-tetrahydrofolate + L-serine [RHEA:15481]
Member: methylenetetrahydrofolate reductase (NADH) (EC 1.5.1.54); methylenetetrahydrofolate reductase [NAD(P)H] (EC 1.5.1.20). Genes: LOC107915116 (A0A1U8KB63)
  (6S)-5-methyl-5,6,7,8-tetrahydrofolate + NAD(+) = (6R)-5,10-methylene-5,6,7,8-tetrahydrofolate + NADH + H(+) [RHEA:19821]
Member: formate--tetrahydrofolate ligase (EC 6.3.4.3). Genes: LOC107936203 (A0A1U8MFP0), LOC107939256 (A0A1U8MMJ9)
  (6S)-5,6,7,8-tetrahydrofolate + formate + ATP = (6R)-10-formyltetrahydrofolate + ADP + phosphate [RHEA:20221]
Other members. Genes: LOC107890499 (A0A1U8HWP4), LOC107914736 (A0A1U8K9S1)

Pathway: tetrahydrofolate interconversion (one-carbon metabolism) in Gossypium hirsutum.
